Threonine Biosynthesis (PW411135)

Organism: [Clostridium] innocuum 2959
Category: Metabolic
Propagated by homology from PW000817

Summary
The biosynthesis of threonine starts with oxalacetic acid interacting with an L-glutamic acid through an aspartate aminotransferase resulting in a oxoglutaric acid and an L-aspartic acid. The latter compound is then phosphorylated by an ATP driven Aspartate kinase resulting in an a release of an ADP and an L-aspartyl-4-phosphate. L-aspartyl-4-phosphate then interacts with a hydrogen ion through an NADPH driven aspartate semialdehyde dehydrogenase resulting in the release of a phosphate, an NADP and a L-aspartate-semialdehyde. The latter compound interacts with a hydrogen ion through a NADPH driven aspartate kinase / homoserine dehydrogenase resulting in the release of an NADP and a L-homoserine. L-homoserine is phosphorylated through an ATP driven homoserine kinase resulting in the release of an ADP, a hydrogen ion and a O-phosphohomoserine. O-phosphohomoserine then interacts with a water molecule and threonine synthase resulting in the release of a phosphate and an L-threonine.

Proteins
Serine hydroxymethyltransferase; Transporter; Aminotransferase; Aspartokinase; Aspartate-semialdehyde dehydrogenase; Homoserine kinase; Threonine synthase

Genes in the diagram
glyA, HMPREF1094_02055

Compounds and other labels in the diagram
a [protein]-(L-serine/L-threonine) ; a [protein]-(L-serine/L-threonine) phosphate; Acetyl-CoA; Aminomalonic acid; Calcium; Glycine; L-2-Amino-3-oxobutanoic acid; L-Aspartate-semialdehyde; L-Aspartic acid; L-Aspartyl-4-phosphate; L-Glutamic acid; L-Homoserine; L-Threonine; NADH; NAD  H+; NADP; NADPH; O-Phosphohomoserine; Oxalacetic acid; Oxoglutaric acid; Protein; Pyridoxal 5'-phosphate; Zinc (II) ion

Reactions among these elements
1. L-Aspartate-semialdehyde + Phosphate + NADP <= L-Aspartyl-4-phosphate + NADPH + Hydrogen Ion; enzyme: Aspartate-semialdehyde dehydrogenase
2. O-Phosphohomoserine + Water => Phosphate + L-Threonine; enzyme: threonine synthase